# Vesicle trafficking > post-Golgi trafficking > vesicle tethering > RAB-GTPase activities > A-class RAB GTPase

Organism: Allium sativum
Source: MapMan bin assignment (PLAZA 5.0)

Genes assigned to this bin (12):
- Asa8G02702
- Asa2G02504
- Asa3G04524
- Asa3G03576
- Asa7G00949
- Asa3G03971
- Asa4G01271
- Asa7G00776
- Asa5G04656
- Asa6G01521
- Asa8G00950
- Asa8G03708

Identifier: 22.3.4.1.1
Parent bin: Vesicle trafficking > post-Golgi trafficking > vesicle tethering > RAB-GTPase activities
